Organism: Glomus cerebriforme. Proteins placed by automatic annotation (unreviewed entries).

Sub-pathway: 4-aminobenzoate from chorismate
Step 1 of 2: aminodeoxychorismate synthase (EC 2.6.1.85). Genes: C1645_78910 (A0A397T7G7)
  chorismate + L-glutamine = 4-amino-4-deoxychorismate + L-glutamate [RHEA:11672]

Sub-pathway: 7,8-dihydrofolate from 2-amino-4-hydroxy-6-hydroxymethyl-7,8-dihydropteridine diphosphate and 4-aminobenzoate
Step 1 of 2: dihydropteroate synthase (EC 2.5.1.15); 2-amino-4-hydroxy-6-hydroxymethyldihydropteridine diphosphokinase (EC 2.7.6.3); dihydroneopterin aldolase (EC 4.1.2.25). Genes: C1645_754821 (A0A397TJ15)
  (7,8-dihydropterin-6-yl)methyl diphosphate + 4-aminobenzoate = 7,8-dihydropteroate + diphosphate [RHEA:19949]
  6-hydroxymethyl-7,8-dihydropterin + ATP = (7,8-dihydropterin-6-yl)methyl diphosphate + AMP + H(+) [RHEA:11412]
  7,8-dihydroneopterin = 6-hydroxymethyl-7,8-dihydropterin + glycolaldehyde [RHEA:10540]

Not placed at a step:
Other members. Genes: C1645_780022 (A0A397SU78)

Pathway: tetrahydrofolate biosynthesis (cofactor biosynthesis) in Glomus cerebriforme.
